One subsystem of EMBL GEMs Amphibacillus jilinensis Y1, a genome-scale metabolic model of Amphibacillus jilinensis Y1: 5 reactions and 4 genes.
The model file names no subsystems; reactions are grouped by the subsystem or pathway that their identifiers have in BiGG, VMH, KEGG or MetaCyc, so a group may be only a fragment of its pathway.

reaction | equation | compartment | EC | gene rule | PMID
Nicotinate-mononucleotide adenylyltransferase | ATP + Deamino-NAD+ + L-Glutamine + H2O → AMP + L-Glutamate + H+ + NAD+ + Diphosphate | cytosol | 6.3.5.1 | WP_017472701.1 | -
Nicotinamide ribonucleotide phosphohydrolase | H2O + NMN → Phosphate + N Ribosylnicotinamide C11H15N2O5 | cytosol | 3.1.3.5 | WP_017472361.1 | -
Purine nucleoside phosphorylase | Phosphate + N Ribosylnicotinamide C11H15N2O5 ⇌ H+ + Nicotinamide + Alpha-D-Ribose 1-phosphate | cytosol | 2.4.2.1 | WP_017472331.1 or WP_017473031.1 | -
Nicotinate D-ribonucleotide synthase (ATP) | ATP + Nicotinate D-ribonucleoside → ADP + H+ + Nicotinate D-ribonucleotide | cytosol | 2.7.1.173 | WP_017472361.1 | -
5'-nucleotidase | H2O + Nicotinate D-ribonucleotide → Phosphate + Nicotinate D-ribonucleoside | cytosol | 3.1.3.5 | WP_017472361.1 | -

Genes: WP_017472701.1, WP_017472361.1, WP_017472331.1, WP_017473031.1

Subsystem: NAD Metabolism